UMP biosynthesis via de novo pathway in Paenibacillus whitsoniae

Class: Pyrimidine metabolism. Proteins placed by automatic annotation (unreviewed entries).

Sub-pathway: (S)-dihydroorotate from bicarbonate
Step 1 of 3: carbamoyl-phosphate synthase (glutamine-hydrolyzing) (EC 6.3.5.5); glutaminase (EC 3.5.1.2). Genes: carA (EJQ19_22100, A0A3S0CS51)
  hydrogencarbonate + L-glutamine + 2 ATP + H2O = carbamoyl phosphate + L-glutamate + 2 ADP + phosphate + 2 H(+) [RHEA:18633]
  L-glutamine + H2O = L-glutamate + NH4(+) [RHEA:15889]
Step 1 of 3: carbamoyl-phosphate synthase (glutamine-hydrolyzing) (EC 6.3.5.5); carbamoyl-phosphate synthase (ammonia) (EC 6.3.4.16). Genes: carB (EJQ19_22105, A0A3S0BIT4)
  hydrogencarbonate + L-glutamine + 2 ATP + H2O = carbamoyl phosphate + L-glutamate + 2 ADP + phosphate + 2 H(+) [RHEA:18633]
  hydrogencarbonate + NH4(+) + 2 ATP = carbamoyl phosphate + 2 ADP + phosphate + 2 H(+) [RHEA:18029]
Step 2 of 3: aspartate carbamoyltransferase (EC 2.1.3.2). Genes: pyrB (EJQ19_22090, A0A430J9B6)
  carbamoyl phosphate + L-aspartate = N-carbamoyl-L-aspartate + phosphate + H(+) [RHEA:20013]
Step 3 of 3: dihydroorotase (EC 3.5.2.3). Genes: pyrC (EJQ19_22095, A0A3S0A8Z7)
  (S)-dihydroorotate + H2O = N-carbamoyl-L-aspartate + H(+) [RHEA:24296]

Sub-pathway: orotate from (S)-dihydroorotate (quinone route)
Step 1 of 1: dihydroorotate dehydrogenase (quinone) (EC 1.3.5.2); dihydroorotate dehydrogenase (NAD(+)) (EC 1.3.1.14). Genes: pyrD (EJQ19_22035, A0A3S0A1R0)
  (S)-dihydroorotate + a quinone = orotate + a quinol [RHEA:30187]
  (S)-dihydroorotate + NAD(+) = orotate + NADH + H(+) [RHEA:13513]

Sub-pathway: UMP from orotate
Step 1 of 2: orotate phosphoribosyltransferase (EC 2.4.2.10). Genes: pyrE (EJQ19_22115, A0A3S0A1Q5)
  orotidine 5'-phosphate + diphosphate = orotate + 5-phospho-alpha-D-ribose 1-diphosphate [RHEA:10380]
Step 2 of 2: orotidine-5'-phosphate decarboxylase (EC 4.1.1.23). Genes: pyrF (EJQ19_22110, A0A430J8X2)
  orotidine 5'-phosphate + H(+) = UMP + CO2 [RHEA:11596]
